MapMan bin: Cell wall organisation > hemicellulose > heteromannan > biosynthesis > mannan synthase activities > mannan synthase (CSLA)
Species: Selaginella moellendorffii
Database: MapMan bin assignment (PLAZA 5.0)
Identifier: 21.2.3.1.1.1
Parent bin: Cell wall organisation > hemicellulose > heteromannan > biosynthesis > mannan synthase activities

Genes assigned to this bin (1):
- SMO358G0133
